A KEGG organism pathway
Organism: Halorussus gelatinilyticus (Prokaryotes > Archaea > Methanobacteriota > Halorussus)
The steps and any description are KEGG's general ones. This genome's genes are matched to them by orthology.

Reaction sequence 1 (genes listed for only part of it):
1) Acetyl-CoA <=> Acetoacetyl-CoA. 2 Acetyl-CoA <=> CoA + Acetoacetyl-CoA (R00238, EC 2.3.1.9). Catalysed by acetyl-CoA C-acetyltransferase: M0R88_14870, M0R88_17175, M0R88_17475.
2) Acetoacetyl-CoA + Acetyl-CoA => (S)-3-Hydroxy-3-methylglutaryl-CoA. (S)-3-Hydroxy-3-methylglutaryl-CoA + CoA <=> Acetyl-CoA + H2O + Acetoacetyl-CoA (R01978, EC 2.3.3.10). Catalysed by hydroxymethylglutaryl-CoA synthase: hmgB (M0R88_01450), M0R88_17480.
3) (S)-3-Hydroxy-3-methylglutaryl-CoA => Acetoacetate + Acetyl-CoA. Reaction R01360. No gene is listed for this step.
4) Acetoacetate <=> (R)-3-Hydroxybutanoate. (R)-3-Hydroxybutanoate + NAD+ <=> Acetoacetate + NADH + H+ (R01361, EC 1.1.1.30). Catalysed by 3-hydroxybutyrate dehydrogenase: M0R88_13100.
5) From the product of step 3: Acetoacetate => Acetone. Reaction R01366. No gene is listed for this step.

Further reactions:
4-Aminobutanoate <=> Succinate semialdehyde. 4-Aminobutanoate + 2-Oxoglutarate <=> Succinate semialdehyde + L-Glutamate (R01648, EC 2.6.1.19). Catalysed by 4-aminobutyrate aminotransferase: M0R88_00490.
Succinate <=> Fumarate. Quinone + Succinate <=> Hydroquinone + Fumarate (R02164, EC 1.3.5.1). Catalysed by succinate dehydrogenase flavoprotein subunit: M0R88_18015; succinate dehydrogenase iron-sulfur subunit: M0R88_18010; succinate dehydrogenase cytochrome b subunit: sdhC (M0R88_18000); succinate dehydrogenase membrane anchor subunit: M0R88_18005.
Pyruvate => (S)-2-Acetolactate. (S)-2-Acetolactate + CO2 <=> 2 Pyruvate (R00226, EC 2.2.1.6). Catalysed by acetolactate synthase I/II/III large subunit: ilvB (M0R88_17275); acetolactate synthase I/III small subunit: ilvN (M0R88_17270).
Pyruvate => Acetyl-CoA. 2 Reduced ferredoxin + Acetyl-CoA + CO2 + 2 H+ <=> 2 Oxidized ferredoxin + Pyruvate + CoA (R01196, EC 1.2.7.1, 1.2.7.11). Catalysed by pyruvate ferredoxin oxidoreductase alpha subunit: M0R88_13510; pyruvate ferredoxin oxidoreductase beta subunit: M0R88_13505; 2-oxoglutarate/2-oxoacid ferredoxin oxidoreductase subunit alpha: M0R88_11375; 2-oxoglutarate/2-oxoacid ferredoxin oxidoreductase subunit beta: M0R88_11380.
Crotonoyl-CoA <=> (S)-3-Hydroxybutanoyl-CoA. (S)-3-Hydroxybutanoyl-CoA <=> Crotonoyl-CoA + H2O (R03026, EC 4.2.1.150). Catalysed by short-chain-enoyl-CoA hydratase: M0R88_12665.
(S)-3-Hydroxybutanoyl-CoA <=> Acetoacetyl-CoA. (S)-3-Hydroxybutanoyl-CoA + NADP+ <=> Acetoacetyl-CoA + NADPH + H+ (R01976, EC 1.1.1.157). Catalysed by 3-hydroxybutyryl-CoA dehydrogenase: M0R88_16855, M0R88_17490.
(R)-3-Hydroxybutanoyl-CoA <=> Crotonoyl-CoA. (R)-3-Hydroxybutanoyl-CoA <=> Crotonoyl-CoA + H2O (R03027, EC 4.2.1.55). Catalysed by 3-hydroxybutyryl-CoA dehydratase: M0R88_11415.

Compounds on the reference map, across all species:
Pyruvate; Acetyl-CoA; L-Glutamate; 2-Oxoglutarate; Succinate; Succinyl-CoA; Fumarate; Methanol; Butanoyl-CoA; Acetoacetate; Acetone; Succinate semialdehyde; Butanoic acid; Acetoacetyl-CoA; 4-Aminobutanoate; (S)-3-Hydroxy-3-methylglutaryl-CoA; (R)-Malate; Diacetyl; (R)-Acetoin; Crotonoyl-CoA; 4-Hydroxybutanoic acid; (R)-3-Hydroxybutanoate; (S)-3-Hydroxybutanoyl-CoA; Maleic acid; Butanal; (S)-Acetoin; Propan-2-ol; Vinylacetyl-CoA; Glutaconyl-1-CoA; Butanoylphosphate; 2-Hydroxyglutarate; (R,R)-Butane-2,3-diol; (S,S)-Butane-2,3-diol; 2-Hydroxyglutaryl-CoA; (R)-3-Hydroxybutanoyl-CoA; (R)-3-((R)-3-Hydroxybutanoyloxy)butanoate; (S)-2-Acetolactate; 1-Butanol; Poly-beta-hydroxybutyrate; 3-Butynoate; 3-Butyn-1-al; 3-Butyn-1-ol; 4-Hydroxybutyryl-CoA; Methyl acetate; meso-2,3-Butanediol; Propane; Butane

Name of this pathway: Butanoate metabolism - Halorussus gelatinilyticus
KEGG pathway haxz00650
Class: Metabolism > Carbohydrate metabolism

Related pathways:
Glycolysis / Gluconeogenesis; Citrate cycle (TCA cycle); Alanine, aspartate and glutamate metabolism; Arginine and proline metabolism; Pyruvate metabolism; Vitamin B6 metabolism
